A KEGG organism pathway
Organism: Capnocytophaga cynodegmi (Prokaryotes > Bacteria > Bacteroidota > Capnocytophaga)
Derived from the reference map by orthology, which does not show that the pathway is active here.

## Reaction sequence 1 (genes listed for only part of it)
1) Pyruvate => (S)-2-Acetolactate. (S)-2-Acetolactate + CO2 <=> 2 Pyruvate (R00226, EC 2.2.1.6). Catalysed by acetolactate synthase I/II/III large subunit: ilvB (CGC48_07965); acetolactate synthase I/III small subunit: ilvN (CGC48_07960).
2) (S)-2-Acetolactate <=> 3-Hydroxy-3-methyl-2-oxobutanoic acid (R05071, EC 1.1.1.86). Catalysed by ketol-acid reductoisomerase: CGC48_07955.
3) 3-Hydroxy-3-methyl-2-oxobutanoic acid <=> (R)-2,3-Dihydroxy-3-methylbutanoate. (R)-2,3-Dihydroxy-3-methylbutanoate + NADP+ <=> 3-Hydroxy-3-methyl-2-oxobutanoic acid + NADPH + H+ (R04440, EC 1.1.1.86). Catalysed by ketol-acid reductoisomerase: CGC48_07955.
* Alternative to steps 2-3: (S)-2-Acetolactate => (R)-2,3-Dihydroxy-3-methylbutanoate. (R)-2,3-Dihydroxy-3-methylbutanoate + NADP+ <=> (S)-2-Acetolactate + NADPH + H+ (R04439, EC 1.1.1.86). Catalysed by ketol-acid reductoisomerase: CGC48_07955.
4) (R)-2,3-Dihydroxy-3-methylbutanoate => 3-Methyl-2-oxobutanoic acid. Reaction R04441. No gene is listed for this step.
5) 3-Methyl-2-oxobutanoic acid => L-Valine. L-Valine + 2-Oxoglutarate <=> 3-Methyl-2-oxobutanoic acid + L-Glutamate (R01214, EC 2.6.1.42). Catalysed by branched-chain amino acid aminotransferase: CGC48_00660, CGC48_03300.
6) New starting compound: 2-Oxobutanoate => (S)-2-Aceto-2-hydroxybutanoate. Pyruvate + 2-Oxobutanoate <=> (S)-2-Aceto-2-hydroxybutanoate + CO2 (R08648, EC 2.2.1.6). Catalysed by acetolactate synthase I/II/III large subunit: ilvB; acetolactate synthase I/III small subunit: ilvN.
7) (S)-2-Aceto-2-hydroxybutanoate <=> (R)-3-Hydroxy-3-methyl-2-oxopentanoate (R05069, EC 1.1.1.86). Catalysed by ketol-acid reductoisomerase: CGC48_07955.
8) (R)-3-Hydroxy-3-methyl-2-oxopentanoate <=> (R)-2,3-Dihydroxy-3-methylpentanoate. (R)-2,3-Dihydroxy-3-methylpentanoate + NADP+ <=> (R)-3-Hydroxy-3-methyl-2-oxopentanoate + NADPH + H+ (R05068, EC 1.1.1.86). Catalysed by ketol-acid reductoisomerase: CGC48_07955.
9) (R)-2,3-Dihydroxy-3-methylpentanoate => (S)-3-Methyl-2-oxopentanoic acid. Reaction R05070. No gene is listed for this step.
10) (S)-3-Methyl-2-oxopentanoic acid => L-Isoleucine. L-Isoleucine + 2-Oxoglutarate <=> (S)-3-Methyl-2-oxopentanoic acid + L-Glutamate (R02199, EC 2.6.1.42). Catalysed by branched-chain amino acid aminotransferase: CGC48_00660, CGC48_03300.

## Further reactions
* L-Threonine => 2-Oxobutanoate. L-Threonine <=> 2-Oxobutanoate + Ammonia (R00996, EC 4.3.1.19). Catalysed by threonine dehydratase: CGC48_07950.
* L-Leucine <=> 4-Methyl-2-oxopentanoate. L-Leucine + 2-Oxoglutarate <=> 4-Methyl-2-oxopentanoate + L-Glutamate (R01090, EC 2.6.1.42). Catalysed by branched-chain amino acid aminotransferase: CGC48_00660, CGC48_03300.

## Compounds on the reference map, across all species
Pyruvate; Acetyl-CoA; 2-Oxobutanoate; L-Leucine; 3-Methyl-2-oxobutanoic acid; L-Valine; L-Threonine; 4-Methyl-2-oxopentanoate; L-Isoleucine; (S)-3-Methyl-2-oxopentanoic acid; 2-Methylmaleate; alpha-Isopropylmalate; (R)-2-Methylmalate; 2-Isopropylmaleate; 3-Hydroxy-3-methyl-2-oxobutanoic acid; (2S)-2-Isopropyl-3-oxosuccinate; (R)-2,3-Dihydroxy-3-methylbutanoate; (2R,3S)-3-Isopropylmalate; (S)-2-Aceto-2-hydroxybutanoate; (R)-2,3-Dihydroxy-3-methylpentanoate; (S)-2-Acetolactate; D-erythro-3-Methylmalate; (R)-3-Hydroxy-3-methyl-2-oxopentanoate

Name of this pathway: Valine, leucine and isoleucine biosynthesis - Capnocytophaga cynodegmi
KEGG pathway ccyn00290
Class: Metabolism > Amino acid metabolism

## Related pathways
* Glycine, serine and threonine metabolism; Valine, leucine and isoleucine degradation; Pyruvate metabolism
